Urate degradation in Corchorus capsularis

Class: Purine metabolism. Proteins placed by automatic annotation (unreviewed entries).

Sub-pathway: (S)-allantoin from urate
Step 1 of 3: factor independent urate hydroxylase (EC 1.7.3.3). Genes: CCACVL1_09358 (A0A1R3IWM5), CCACVL1_08542 (A0A1R3J026)
  urate + O2 + H2O = 5-hydroxyisourate + H2O2 [RHEA:21368]
